L-isoleucine biosynthesis in Hyphomicrobium album

Class: Amino-acid biosynthesis. Proteins placed by automatic annotation (unreviewed entries).

Sub-pathway: 2-oxobutanoate from pyruvate
Step 1 of 3: (R)-citramalate synthase (EC 2.3.3.21). Genes: GIW81_00445 (A0A6I3KJ46)
  pyruvate + acetyl-CoA + H2O = (3R)-citramalate + CoA + H(+) [RHEA:19045]

Sub-pathway: L-isoleucine from 2-oxobutanoate
Step 1 of 4: acetolactate synthase (EC 2.2.1.6). Genes: GIW81_02895 (A0A6I3KG79), ilvN (GIW81_02885, A0A6I3KHU0)
  2 pyruvate + H(+) = (2S)-2-acetolactate + CO2 [RHEA:25249]
Step 2 of 4: ketol-acid reductoisomerase (NADP(+)) (EC 1.1.1.86); ketol-acid reductoisomerase [NAD(P)(+)] (EC 1.1.1.383). Genes: ilvC (GIW81_02880, A0A6I3KGI1)
  (2R)-2,3-dihydroxy-3-methylbutanoate + NADP(+) = (2S)-2-acetolactate + NADPH + H(+) [RHEA:22068]
  (2R,3R)-2,3-dihydroxy-3-methylpentanoate + NADP(+) = (S)-2-ethyl-2-hydroxy-3-oxobutanoate + NADPH + H(+) [RHEA:13493]
Step 3 of 4: dihydroxy-acid dehydratase (EC 4.2.1.9). Genes: ilvD (GIW81_17140, A0A6I3KRK2)
  (2R)-2,3-dihydroxy-3-methylbutanoate = 3-methyl-2-oxobutanoate + H2O [RHEA:24809]
  (2R,3R)-2,3-dihydroxy-3-methylpentanoate = (S)-3-methyl-2-oxopentanoate + H2O [RHEA:27694]
Step 4 of 4: branched-chain-amino-acid transaminase (EC 2.6.1.42). Genes: ilvE (GIW81_15220, A0A6I3KMM3)
  L-isoleucine + 2-oxoglutarate = (S)-3-methyl-2-oxopentanoate + L-glutamate [RHEA:24801]
  L-valine + 2-oxoglutarate = 3-methyl-2-oxobutanoate + L-glutamate [RHEA:24813]
  L-leucine + 2-oxoglutarate = 4-methyl-2-oxopentanoate + L-glutamate [RHEA:18321]
